Organism: Cytobacillus praedii. Proteins placed by automatic annotation (unreviewed entries).

Member: thymidylate synthase (EC 2.1.1.45). Genes: thyA (E0Y62_04340, A0A4R1AYD3)
  dUMP + (6R)-5,10-methylene-5,6,7,8-tetrahydrofolate = 7,8-dihydrofolate + dTMP [RHEA:12104]

Pathway: dTTP biosynthesis (pyrimidine metabolism) in Cytobacillus praedii.
